Organism: Gossypium hirsutum
Source: MapMan bin assignment (PLAZA 5.0)

Subunit alpha (6):
Gohir.A11G101000, Gohir.A12G116700, Gohir.A12G191500, Gohir.D11G105600, Gohir.D12G120200, Gohir.D12G193500

Subunit beta (7):
Gohir.A05G147900 Gohir.A06G138500 Gohir.A06G196700 Gohir.D05G150366 Gohir.D05G150432 Gohir.D06G143200 Gohir.D06G204200

MapMan bin: Lipid metabolism > fatty acid biosynthesis > acetyl-CoA generation > plastidial pyruvate dehydrogenase complex > E1 pyruvate dehydrogenase subcomplex
Identifier: 5.1.2.2.1
Parent bin: Lipid metabolism > fatty acid biosynthesis > acetyl-CoA generation > plastidial pyruvate dehydrogenase complex
Child terms with annotated genes: Lipid metabolism > fatty acid biosynthesis > acetyl-CoA generation > plastidial pyruvate dehydrogenase complex > E1 pyruvate dehydrogenase subcomplex > subunit alpha (6); Lipid metabolism > fatty acid biosynthesis > acetyl-CoA generation > plastidial pyruvate dehydrogenase complex > E1 pyruvate dehydrogenase subcomplex > subunit beta (7)
